Organism: Rubripirellula reticaptiva. Proteins placed by automatic annotation (unreviewed entries).

Member: UDP-3-O-(3-hydroxymyristoyl)glucosamine N-acyltransferase (EC 2.3.1.191). Genes: lpxD (Poly59_26930, A0A5C6ERX4)
  a UDP-3-O-[(3R)-3-hydroxyacyl]-alpha-D-glucosamine + a (3R)-hydroxyacyl-[ACP] = a UDP-2-N,3-O-bis[(3R)-3-hydroxyacyl]-alpha-D-glucosamine + holo-[ACP] + H(+) [RHEA:53836]

Pathway: LPS lipid A biosynthesis (bacterial outer membrane biogenesis) in Rubripirellula reticaptiva.
